Organism: Mus musculus (translated from human by orthology)
Evidence: text mining, prediction, high-throughput screens or automatic expansion of pathway diagrams; not curated as such by hand

Text-mined or predicted regulation:
- Transcription factors without a cited paper, each regulates transcription of [this gene product]: Ctcf, Foxa1, Gata2, Stat1, Tfap2c, Tp53 [PAZAR, DoRothEA confidence D]

Target: Fbxw27
Identifier: A0A1D5RLF0